Organism: Rattus norvegicus (translated from human by orthology)
Evidence: text mining, prediction, high-throughput screens or automatic expansion of pathway diagrams; not curated as such by hand

Text-mined or predicted regulation:
1. Transcription factors without a cited paper, each regulates transcription of [this gene product]: A0A8I5ZMQ8 [ENCODE-proximal]; A6IQQ6, Irf3, Znf740 [ReMap, DoRothEA confidence D]; E2f4, Egr1, Ets1 [PAZAR, DoRothEA confidence D]

Target: D4AAV8
Identifier: D4AAV8